Organism: Desulfamplus magnetovallimortis. Proteins placed by automatic annotation (unreviewed entries).

Other members. Genes: MTBBW1_2380036 (A0A1W1HEA5)

Pathway: protein glycosylation (protein modification) in Desulfamplus magnetovallimortis.
